# A6KFY7
Organism: Rattus norvegicus (translated from human by orthology)
Evidence: text mining, prediction, high-throughput screens or automatic expansion of pathway diagrams; not curated as such by hand
Identifier: A6KFY7

Text-mined or predicted regulation:
1. Transcription factors without a cited paper, each regulates transcription of A6KFY7: A6JCE7 [ReMap, DoRothEA confidence D]; A6JL60 [ENCODE-proximal]